L-arginine degradation via ADI pathway in Streptomyces roseochromogenus subsp. oscitans DS 12.976

Class: Amino-acid degradation. Proteins placed by automatic annotation (unreviewed entries).

Sub-pathway: carbamoyl phosphate from L-arginine
Step 1 of 2: arginine deiminase (EC 3.5.3.6). Genes: arcA (M878_10160, V6KQ94)
  L-arginine + H2O = L-citrulline + NH4(+) [RHEA:19597]
